Organism: Allorhizobium borbori. Proteins placed by automatic annotation (unreviewed entries).

Sub-pathway: chorismate from D-erythrose 4-phosphate and phosphoenolpyruvate
Step 2 of 7: 3-dehydroquinate synthase (EC 4.2.3.4). Genes: aroB (GGQ66_002451, A0A7W6P1T1)
  7-phospho-2-dehydro-3-deoxy-D-arabino-heptonate = 3-dehydroquinate + phosphate [RHEA:21968]
Step 3 of 7: 3-dehydroquinate dehydratase (EC 4.2.1.10). Genes: aroQ (GGQ66_001395, A0A7W6K0B9), aroQ (GGQ66_003873, A0A7W6K6T8)
  3-dehydroquinate = 3-dehydroshikimate + H2O [RHEA:21096]
Step 4 of 7: shikimate dehydrogenase (NADP(+)) (EC 1.1.1.25). Genes: aroE (GGQ66_002673, A0A7W6K2P6), GGQ66_003877 (A0A7W6K733), GGQ66_003906 (A0A7W6P2E1)
  shikimate + NADP(+) = 3-dehydroshikimate + NADPH + H(+) [RHEA:17737]
Step 5 of 7: shikimate kinase (EC 2.7.1.71). Genes: aroK (GGQ66_002452, A0A7W6P2J6)
  shikimate + ATP = 3-phosphoshikimate + ADP + H(+) [RHEA:13121]
Step 6 of 7: 3-phosphoshikimate 1-carboxyvinyltransferase (EC 2.5.1.19). Genes: aroA (GGQ66_002878, A0A7W6P2Y4)
  3-phosphoshikimate + phosphoenolpyruvate = 5-O-(1-carboxyvinyl)-3-phosphoshikimate + phosphate [RHEA:21256]
Step 7 of 7: chorismate synthase (EC 4.2.3.5). Genes: aroC (GGQ66_002916, A0A7W6K5E3)
  5-O-(1-carboxyvinyl)-3-phosphoshikimate = chorismate + phosphate [RHEA:21020]

Pathway: chorismate biosynthesis (metabolic intermediate biosynthesis) in Allorhizobium borbori.
